One subsystem of EMBL GEMs Paenibacillus borealis DSM 13188, a genome-scale metabolic model of Paenibacillus borealis DSM 13188: 19 reactions and 16 genes.
The model file names no subsystems; reactions are grouped by the subsystem or pathway that their identifiers have in BiGG, VMH, KEGG or MetaCyc, so a group may be only a fragment of its pathway.

1. 3-hydroxyisobutyryl-CoA hydrolase, EC 3.1.2.4
   H2O + (S)-3-Hydroxyisobutyryl-CoA => CoA + H+ + 3-Hydroxy-2-methylpropanoate  (cytosol)

2. Acetolactate synthase, EC 2.2.1.6
   H+ + 2 Pyruvate => (S)-2-Acetolactate + CO2  (cytosol)
   Genes: WP_052429605.1 or (WP_039301592.1 and WP_042211131.1)

3. Ketol-acid reductoisomerase (2,3-dihydroxy-3-methylbutanoate), EC 1.1.1.86
   (R)-2,3-Dihydroxy-3-methylbutanoate + NADP+ <=> (S)-2-Acetolactate + H+ + NADPH  (cytosol)
   Genes: WP_039301500.1

4. Acyl CoA dehydrogenase  isobutyryl CoA, EC 1.3.99.2
   O2 + 2 Isobutyryl-CoA => 2 H2O + 2 2-Methylprop-2-enoyl-CoA  (cytosol)
   Genes: WP_052429548.1

5. Dihydroxy-acid dehydratase (2,3-dihydroxy-3-methylbutanoate), EC 4.2.1.9
   (R)-2,3-Dihydroxy-3-methylbutanoate => 3-Methyl-2-oxobutanoate + H2O  (cytosol)
   Genes: WP_042211484.1 or WP_081972003.1

6. 2-isopropylmalate synthase, EC 2.3.3.13
   3-Methyl-2-oxobutanoate + Acetyl-CoA + H2O => 3-Carboxy-3-hydroxy-4-methylpentanoate + CoA + H+  (cytosol)
   Genes: WP_042210840.1 or WP_042211132.1 or WP_042212045.1

7. 2-isopropylmalate hydratase, EC 4.2.1.33
   2-Isopropylmaleate + H2O <=> 3-Carboxy-3-hydroxy-4-methylpentanoate  (cytosol)
   Genes: WP_042215423.1 and WP_042215425.1

8. Valine dehydrogenase, EC 1.4.1.23, 1.4.1.9
   H2O + NAD+ + L-Valine <=> 3-Methyl-2-oxobutanoate + H+ + NADH + Ammonium  (cytosol)
   Genes: WP_042210766.1

9. Valine transaminase, EC 2.6.1.6
   2-Oxoglutarate + L-Valine <=> 3-Methyl-2-oxobutanoate + L-Glutamate  (cytosol)
   Genes: WP_042217034.1

10. Isoleucine transaminase, EC 2.6.1.42
   2-Oxoglutarate + L-Isoleucine <=> (S)-3-Methyl-2-oxopentanoate + L-Glutamate  (cytosol)
   Genes: WP_042217034.1

11. Leucine transaminase, EC 2.6.1.67
   2-Oxoglutarate + L-Leucine <=> 4-Methyl-2-oxopentanoate + L-Glutamate  (cytosol)
   Genes: WP_042217034.1

12. L leucine dehydrogenase, EC 1.4.1.9
   H2O + L-Leucine + NAD+ <=> 4-Methyl-2-oxopentanoate + H+ + NADH + Ammonium  (cytosol)
   Genes: WP_042210766.1

13. 3-isopropylmalate dehydrogenase, EC 1.1.1.85
   3-Carboxy-2-hydroxy-4-methylpentanoate + NAD+ => 3-Carboxy-4-methyl-2-oxopentanoate + H+ + NADH  (cytosol)
   Genes: WP_042211138.1

14. 2-Oxo-4-methyl-3-carboxypentanoate decarboxylation, EC 1.1.1.85
   3-Carboxy-4-methyl-2-oxopentanoate + H+ => 4-Methyl-2-oxopentanoate + CO2  (cytosol)
   Genes: none (spontaneous)

15. 3-isopropylmalate dehydratase, EC 4.2.1.33
   3-Carboxy-2-hydroxy-4-methylpentanoate <=> 2-Isopropylmaleate + H2O  (cytosol)
   Genes: WP_042215423.1 and WP_042215425.1

16. L-threonine deaminase, EC 4.3.1.19
   L-Threonine => 2-Oxobutanoate + Ammonium  (cytosol)
   Genes: WP_042210469.1

17. 2-aceto-2-hydroxybutanoate synthase, EC 2.2.1.6
   2-Oxobutanoate + H+ + Pyruvate => (S)-2-Aceto-2-hydroxybutanoate + CO2  (cytosol)
   Genes: (WP_039301592.1 and WP_042211131.1) or (WP_039301592.1 and WP_052429605.1)

18. Ketol-acid reductoisomerase (2-Acetolactate), EC 1.1.1.86
   (S)-2-Aceto-2-hydroxybutanoate + H+ + NADPH <=> (R)-2,3-Dihydroxy-3-methylpentanoate + NADP+  (cytosol)
   Genes: WP_039301500.1

19. Dihydroxy-acid dehydratase (2,3-dihydroxy-3-methylpentanoate), EC 4.2.1.9
   (R)-2,3-Dihydroxy-3-methylpentanoate => (S)-3-Methyl-2-oxopentanoate + H2O  (cytosol)
   Genes: WP_042211484.1 or WP_081972003.1

Genes: WP_039301592.1, WP_042211131.1, WP_052429605.1, WP_052429548.1, WP_042211484.1, WP_081972003.1, WP_042217034.1, WP_042211138.1, WP_042215423.1, WP_042215425.1, WP_042210840.1, WP_042211132.1, WP_042212045.1, WP_039301500.1, WP_042210766.1, WP_042210469.1

Subsystem: Valine, leucine, and isoleucine metabolism